A KEGG organism pathway
Organism: Aeoliella fuhlenseeensis SH292
Derived from the reference map by orthology, which does not show that the pathway is active here.
Only part of this genome's gene assignments is listed here.

Reactions
* L-Tyrosine <=> 3-(4-Hydroxyphenyl)pyruvate. L-Tyrosine + 2-Oxoglutarate <=> 3-(4-Hydroxyphenyl)pyruvate + L-Glutamate (R00734, EC 2.6.1.9). Catalysed by histidinol-phosphate aminotransferase: hisC (SH292x_001844).

Name of this pathway: Novobiocin biosynthesis - Aeoliella fuhlenseeensis SH292
KEGG pathway aek00401
Class: Metabolism > Biosynthesis of other secondary metabolites
